Organism: Sus scrofa

Receptors in cell-cell communication lists:
ACKR1: listed by ConnectomeDB2025; inferred from the human pair; PMID 34404752
ACKR3: listed by ConnectomeDB2025; inferred from the human pair; PMID 16107333, 16940167, 20956518
CD4: listed by ConnectomeDB2025; inferred from the human pair; PMID 10600606
CXCR3: listed by ConnectomeDB2025; inferred from the human pair; PMID 9660793
CXCR4 (C-X-C chemokine receptor type 4): listed by ConnectomeDB2025; inferred from the human pair; PMID 10233851, 12714578, 22370717, 23469143, 8752280, 8752281, 9551924, 9712844
GPR17: listed by ConnectomeDB2025; inferred from the human pair; PMID 26971834
GPR182: listed by ConnectomeDB2025; inferred from the human pair; PMID 33875597
ITGA4: listed by ConnectomeDB2025; inferred from the human pair; PMID 29301984
ITGA5: listed by ConnectomeDB2025; inferred from the human pair; PMID 29301984
ITGAV: listed by ConnectomeDB2025; inferred from the human pair; PMID 29301984
ITGB1 (Integrin beta-1): listed by ConnectomeDB2025; inferred from the human pair; PMID 29301984
ITGB3: listed by ConnectomeDB2025; inferred from the human pair; PMID 29301984

Ligand: CXCL12